# Benzoate degradation - Adhaeribacter swui
KEGG pathway aswu00362
Organism: Adhaeribacter swui (Prokaryotes > Bacteria > Bacteroidota > Adhaeribacter)
Derived from the reference map by orthology, which does not show that the pathway is active here.
Class: Metabolism > Xenobiotics biodegradation and metabolism

[Reactions]
- Catechol => 2-Hydroxymuconate semialdehyde. Catechol + Oxygen <=> 2-Hydroxymuconate semialdehyde (R00816, EC 1.13.11.2). Catalysed by catechol 2,3-dioxygenase: HUW51_01970.
- 3-Oxoadipyl-CoA => Succinyl-CoA + Acetyl-CoA. Succinyl-CoA + Acetyl-CoA <=> CoA + 3-Oxoadipyl-CoA (R00829, EC 2.3.1.16). Catalysed by acetyl-CoA acyltransferase: HUW51_11440.
- 2-Carboxy-2,5-dihydro-5-oxofuran-2-acetate <=> 2-Oxo-2,3-dihydrofuran-5-acetate. 2-Carboxy-2,5-dihydro-5-oxofuran-2-acetate <=> 2-Oxo-2,3-dihydrofuran-5-acetate + CO2 (R03470, EC 4.1.1.44). Catalysed by 4-carboxymuconolactone decarboxylase: HUW51_10245.
- 3-Hydroxypimeloyl-CoA => 3-Oxopimeloyl-CoA. 3-Hydroxypimeloyl-CoA + NAD+ <=> 3-Oxopimeloyl-CoA + NADH + H+ (R05305, EC 1.1.1.35). Catalysed by 3-hydroxyacyl-CoA dehydrogenase: HUW51_11435.
- 3-Oxopimeloyl-CoA => Glutaryl-CoA. 3-Oxopimeloyl-CoA + CoA <=> Glutaryl-CoA + Acetyl-CoA (R05586, EC 2.3.1.16). Catalysed by acetyl-CoA acyltransferase: HUW51_11440.
- Glutaryl-CoA => Crotonoyl-CoA. Glutaryl-CoA + Electron-transferring flavoprotein <=> Crotonoyl-CoA + Reduced electron-transferring flavoprotein + CO2 (R02488, EC 1.3.8.6). Catalysed by glutaryl-CoA dehydrogenase: HUW51_16545.
- (S)-3-Hydroxybutanoyl-CoA => Acetoacetyl-CoA. (S)-3-Hydroxybutanoyl-CoA + NADP+ <=> Acetoacetyl-CoA + NADPH + H+ (R01976, EC 1.1.1.157). Catalysed by 3-hydroxybutyryl-CoA dehydrogenase: HUW51_19765.
- Acetoacetyl-CoA => Acetyl-CoA. 2 Acetyl-CoA <=> CoA + Acetoacetyl-CoA (R00238, EC 2.3.1.16, 2.3.1.9). Catalysed by acetyl-CoA C-acetyltransferase: HUW51_22925; acetyl-CoA acyltransferase: HUW51_11440.
- 3-Sulfocatechol => 2-Hydroxymuconate. 3-Sulfocatechol + Oxygen + H2O <=> 2-Hydroxymuconate + Sulfite (R07795, EC 1.13.11.2). Catalysed by catechol 2,3-dioxygenase: HUW51_01970.
